EMBL GEMs Pseudomonas saudimassiliensis: Aromatic Compounds Degradation, B Ketoadipate pathway
Organism: Pseudomonas saudimassiliensis
7 reactions and 8 genes.
The model file names no subsystems; reactions are grouped by the subsystem or pathway that their identifiers have in BiGG, VMH, KEGG or MetaCyc, so a group may be only a fragment of its pathway.

- H+ + NADH + O2 + Benzoate => NAD+ + Cis-1,2-Dihydroxycyclohexa-3,5-diene-1-carboxylate in the cytosol. Benzoate 1,2-dioxygenase (EC 1.14.12.10), encoded by (WP_044498882.1 and WP_044498883.1) or (WP_044498882.1 and WP_044498883.1 and WP_044498885.1).
- NAD+ + Cis-1,2-Dihydroxycyclohexa-3,5-diene-1-carboxylate => CO2 + NADH + Catechol in the cytosol. 1,2-dihydrodihydroxybenzoate dehydrogenase (EC 1.3.1.25), encoded by WP_044498881.1.
- O2 + Catechol => 2 H+ + Cis,cis-Muconate in the cytosol. Catechol 1,2-dioxygenase; (EC 1.13.11.1), encoded by WP_044498886.1.
- H+ + Cis,cis-Muconate <=> Mucolactone in the cytosol. Muconate cycloisomerase (EC 5.5.1.1), encoded by WP_044498888.1.
- Mucolactone <=> 5-Oxo-4,5-dihydrofuran-2-acetate in the cytosol. Mucolactone isomerase (EC 5.3.3.4), encoded by WP_044498887.1.
- H2O + 5-Oxo-4,5-dihydrofuran-2-acetate => H+ + 3-Oxoadipate in the cytosol. 3-oxoadipate enol-lactone hydrolase (EC 3.1.1.24), encoded by WP_044498890.1.
- Succinyl-CoA + 3-Oxoadipate => 3-Oxoadipyl-CoA + Succinate in the cytosol. 3-oxoadipate CoA-transferase (EC 2.8.3.6), no gene assigned.